L-threonine biosynthesis in Sulfitobacter delicatus

Class: Amino-acid biosynthesis. Proteins placed by automatic annotation (unreviewed entries).

Sub-pathway: L-threonine from L-aspartate
Step 1 of 5: aspartate kinase (EC 2.7.2.4). Genes: SAMN04489759_102470 (A0A1G7M629)
  L-aspartate + ATP = 4-phospho-L-aspartate + ADP [RHEA:23776]
Step 2 of 5: aspartate-semialdehyde dehydrogenase (EC 1.2.1.11). Genes: asd (SAMN04489759_11025, A0A1G7W160)
  L-aspartate 4-semialdehyde + phosphate + NADP(+) = 4-phospho-L-aspartate + NADPH + H(+) [RHEA:24284]
Step 5 of 5: threonine synthase (EC 4.2.3.1). Genes: SAMN04489759_102487 (A0A1G7M875)
  O-phospho-L-homoserine + H2O = L-threonine + phosphate [RHEA:10840]

Not placed at a step:
Other members. Genes: SAMN04489759_102284 (A0A1G7LEZ9)
